Psteckii (Penicillium-GEMs): viridicatumtoxin biosynthesis
Organism: Penicillium steckii
4 reactions and 5 genes.
The model file names no subsystems; reactions are grouped by the subsystem or pathway that their identifiers have in BiGG, VMH, KEGG or MetaCyc, so a group may be only a fragment of its pathway.

1. no name ENZRXN-23772
   malonamate + ATP + CoA => diphosphate + malonamoyl-CoA + AMP  (CCO-CYTOSOL)
   Genes: PENSP13T00000009570

2. desmethyl-anthrotainine 5-hydroxylase
   NADPH + desmethylanthrotainin + H+ + oxygen => 5-hydroxy-desmethylanthrotainin + H2O + NADP+  (CCO-CYTOSOL)
   Genes: PENSP13T00000005329 or PENSP13T00000005788

3. no name ENZRXN-23774
   S-adenosyl-L-methionine + 5-hydroxy-desmethylanthrotainin => 5-hydroxyanthrotainin + S-adenosyl-L-homocysteine + H+  (CCO-CYTOSOL)
   Genes: PENSP13T00000005138

4. no name ENZRXN-23773
   4-(3-acetyl-2,5,7,10-tetrahydroxy-4-oxo-3-hydroanthracen-2-yl)-3-oxobutanamyl-[acp] => 12a-deshydroxy-desmethylanthrotainin + H+ + a holo-[acyl-carrier protein]  (CCO-CYTOSOL)
   Genes: PENSP13T00000004373